# Fatty acid degradation - Brevibacillus choshinensis
KEGG pathway bchs00071
Organism: Brevibacillus choshinensis (Prokaryotes > Bacteria > Bacilli > Brevibacillus)
Projected from a reference pathway through KEGG orthologs, so not all of it need apply to this organism.
Only part of this genome's gene assignments is listed here.
Class: Metabolism > Lipid metabolism

## beta-Oxidation (module M00087, complete in this genome)
(1) Palmitoyl-CoA => trans-Hexadec-2-enoyl-CoA. Palmitoyl-CoA + FAD <=> trans-Hexadec-2-enoyl-CoA + FADH2 (R01279, EC 1.3.8.7). Catalysed by acyl-CoA dehydrogenase: JNE38_06320, JNE38_13485, JNE38_14220.
(2) trans-Hexadec-2-enoyl-CoA <=> (S)-3-Hydroxyhexadecanoyl-CoA. (S)-3-Hydroxyhexadecanoyl-CoA <=> trans-Hexadec-2-enoyl-CoA + H2O (R04738, EC 4.2.1.17). Catalysed by enoyl-CoA hydratase: JNE38_27100; enoyl-CoA hydratase: JNE38_09200.
(3) (S)-3-Hydroxyhexadecanoyl-CoA <=> 3-Oxopalmitoyl-CoA. (S)-3-Hydroxyhexadecanoyl-CoA + NAD+ <=> 3-Oxopalmitoyl-CoA + NADH + H+ (R04737, EC 1.1.1.35). Catalysed by 3-hydroxyacyl-CoA dehydrogenase: JNE38_26630.
(4) 3-Oxopalmitoyl-CoA <=> Tetradecanoyl-CoA + Acetyl-CoA. Tetradecanoyl-CoA + Acetyl-CoA <=> CoA + 3-Oxopalmitoyl-CoA (R03991, EC 2.3.1.16). Catalysed by acetyl-CoA acyltransferase: JNE38_13470, JNE38_26625.
(5) Tetradecanoyl-CoA => trans-Tetradec-2-enoyl-CoA. Tetradecanoyl-CoA + FAD <=> trans-Tetradec-2-enoyl-CoA + FADH2 (R03990, EC 1.3.8.7). Catalysed by acyl-CoA dehydrogenase: JNE38_06320, JNE38_13485, JNE38_14220.
(6) trans-Tetradec-2-enoyl-CoA <=> (S)-3-Hydroxytetradecanoyl-CoA. (S)-3-Hydroxytetradecanoyl-CoA <=> trans-Tetradec-2-enoyl-CoA + H2O (R04740, EC 4.2.1.17). Catalysed by enoyl-CoA hydratase: JNE38_27100; enoyl-CoA hydratase: JNE38_09200.
(7) (S)-3-Hydroxytetradecanoyl-CoA <=> 3-Oxotetradecanoyl-CoA. (S)-3-Hydroxytetradecanoyl-CoA + NAD+ <=> 3-Oxotetradecanoyl-CoA + NADH (R04739, EC 1.1.1.35). Catalysed by 3-hydroxyacyl-CoA dehydrogenase: JNE38_26630.
(8) 3-Oxotetradecanoyl-CoA <=> Lauroyl-CoA + Acetyl-CoA. Lauroyl-CoA + Acetyl-CoA <=> CoA + 3-Oxotetradecanoyl-CoA (R03858, EC 2.3.1.16). Catalysed by acetyl-CoA acyltransferase: JNE38_13470, JNE38_26625.
(9) Lauroyl-CoA => 2-trans-Dodecenoyl-CoA. Lauroyl-CoA + FAD <=> 2-trans-Dodecenoyl-CoA + FADH2 (R03857, EC 1.3.8.7). Catalysed by acyl-CoA dehydrogenase: JNE38_06320, JNE38_13485, JNE38_14220.
(10) 2-trans-Dodecenoyl-CoA <=> (S)-3-Hydroxydodecanoyl-CoA. (S)-3-Hydroxydodecanoyl-CoA <=> 2-trans-Dodecenoyl-CoA + H2O (R04170, EC 4.2.1.17). Catalysed by enoyl-CoA hydratase: JNE38_27100; enoyl-CoA hydratase: JNE38_09200.
(11) (S)-3-Hydroxydodecanoyl-CoA <=> 3-Oxododecanoyl-CoA. (S)-3-Hydroxydodecanoyl-CoA + NAD+ <=> 3-Oxododecanoyl-CoA + NADH + H+ (R04741, EC 1.1.1.35). Catalysed by 3-hydroxyacyl-CoA dehydrogenase: JNE38_26630.
(12) 3-Oxododecanoyl-CoA <=> Decanoyl-CoA + Acetyl-CoA. Decanoyl-CoA + Acetyl-CoA <=> CoA + 3-Oxododecanoyl-CoA (R04742, EC 2.3.1.16). Catalysed by acetyl-CoA acyltransferase: JNE38_13470, JNE38_26625.
(13) Decanoyl-CoA => trans-Dec-2-enoyl-CoA. Decanoyl-CoA + FAD <=> trans-Dec-2-enoyl-CoA + FADH2 (R04754, EC 1.3.8.7). Catalysed by acyl-CoA dehydrogenase: JNE38_06320, JNE38_13485, JNE38_14220.
(14) trans-Dec-2-enoyl-CoA <=> (S)-Hydroxydecanoyl-CoA. (S)-Hydroxydecanoyl-CoA <=> trans-Dec-2-enoyl-CoA + H2O (R04744, EC 4.2.1.17). Catalysed by enoyl-CoA hydratase: JNE38_27100; enoyl-CoA hydratase: JNE38_09200.
(15) (S)-Hydroxydecanoyl-CoA <=> 3-Oxodecanoyl-CoA. (S)-Hydroxydecanoyl-CoA + NAD+ <=> 3-Oxodecanoyl-CoA + NADH + H+ (R04743, EC 1.1.1.35). Catalysed by 3-hydroxyacyl-CoA dehydrogenase: JNE38_26630.
(16) 3-Oxodecanoyl-CoA <=> Octanoyl-CoA + Acetyl-CoA. Octanoyl-CoA + Acetyl-CoA <=> CoA + 3-Oxodecanoyl-CoA (R03778, EC 2.3.1.16). Catalysed by acetyl-CoA acyltransferase: JNE38_13470, JNE38_26625.
(17) Octanoyl-CoA => trans-Oct-2-enoyl-CoA. Octanoyl-CoA + FAD <=> trans-Oct-2-enoyl-CoA + FADH2 (R03777, EC 1.3.8.7). Catalysed by acyl-CoA dehydrogenase: JNE38_06320, JNE38_13485, JNE38_14220.
(18) trans-Oct-2-enoyl-CoA <=> (S)-3-Hydroxyoctanoyl-CoA. (S)-3-Hydroxyoctanoyl-CoA <=> trans-Oct-2-enoyl-CoA + H2O (R04746, EC 4.2.1.17). Catalysed by enoyl-CoA hydratase: JNE38_27100; enoyl-CoA hydratase: JNE38_09200.
(19) (S)-3-Hydroxyoctanoyl-CoA <=> 3-Oxooctanoyl-CoA. (S)-3-Hydroxyoctanoyl-CoA + NAD+ <=> 3-Oxooctanoyl-CoA + NADH + H+ (R04745, EC 1.1.1.35). Catalysed by 3-hydroxyacyl-CoA dehydrogenase: JNE38_26630.
(20) 3-Oxooctanoyl-CoA <=> Hexanoyl-CoA + Acetyl-CoA. Hexanoyl-CoA + Acetyl-CoA <=> CoA + 3-Oxooctanoyl-CoA (R04747, EC 2.3.1.16). Catalysed by acetyl-CoA acyltransferase: JNE38_13470, JNE38_26625.
(21) Hexanoyl-CoA => trans-Hex-2-enoyl-CoA. Hexanoyl-CoA + FAD <=> trans-Hex-2-enoyl-CoA + FADH2 (R04751, EC 1.3.8.1, 1.3.8.7). Catalysed by butyryl-CoA dehydrogenase: JNE38_28990; acyl-CoA dehydrogenase: JNE38_06320, JNE38_13485, JNE38_14220.
(22) trans-Hex-2-enoyl-CoA <=> (S)-Hydroxyhexanoyl-CoA. (S)-Hydroxyhexanoyl-CoA <=> trans-Hex-2-enoyl-CoA + H2O (R04749, EC 4.2.1.17). Catalysed by enoyl-CoA hydratase: JNE38_27100.
(23) (S)-Hydroxyhexanoyl-CoA <=> 3-Oxohexanoyl-CoA. (S)-Hydroxyhexanoyl-CoA + NAD+ <=> 3-Oxohexanoyl-CoA + NADH + H+ (R04748, EC 1.1.1.35). Catalysed by 3-hydroxyacyl-CoA dehydrogenase: JNE38_26630.
(24) 3-Oxohexanoyl-CoA <=> Butanoyl-CoA + Acetyl-CoA. Acetyl-CoA + Butanoyl-CoA <=> CoA + 3-Oxohexanoyl-CoA (R01177, EC 2.3.1.16, 2.3.1.9). Catalysed by acetyl-CoA C-acetyltransferase: JNE38_09180, JNE38_16355, JNE38_27080, JNE38_28770, JNE38_29005; acetyl-CoA acyltransferase: JNE38_13470, JNE38_26625.
(25) Butanoyl-CoA => Crotonoyl-CoA. Butanoyl-CoA + FAD <=> FADH2 + Crotonoyl-CoA (R01175, EC 1.3.8.1, 1.3.8.7). Catalysed by butyryl-CoA dehydrogenase: JNE38_28990; acyl-CoA dehydrogenase: JNE38_06320, JNE38_13485, JNE38_14220.
(26) Crotonoyl-CoA <=> (S)-3-Hydroxybutanoyl-CoA. (S)-3-Hydroxybutanoyl-CoA <=> Crotonoyl-CoA + H2O (R03026, EC 4.2.1.17). Catalysed by enoyl-CoA hydratase: JNE38_27100; enoyl-CoA hydratase: JNE38_09200.
(27) (S)-3-Hydroxybutanoyl-CoA <=> Acetoacetyl-CoA. (S)-3-Hydroxybutanoyl-CoA + NAD+ <=> Acetoacetyl-CoA + NADH + H+ (R01975, EC 1.1.1.35). Catalysed by 3-hydroxyacyl-CoA dehydrogenase: JNE38_26630.
(28) Acetoacetyl-CoA <=> Acetyl-CoA. 2 Acetyl-CoA <=> CoA + Acetoacetyl-CoA (R00238, EC 2.3.1.16, 2.3.1.9). Catalysed by acetyl-CoA C-acetyltransferase: JNE38_09180, JNE38_16355, JNE38_27080, JNE38_28770, JNE38_29005; acetyl-CoA acyltransferase: JNE38_13470, JNE38_26625.

## Further reactions
- Hexadecanoic acid <=> Palmitoyl-CoA. ATP + Hexadecanoic acid + CoA <=> AMP + Palmitoyl-CoA + Diphosphate (R01280, EC 6.2.1.3). Catalysed by long-chain-fatty-acid---CoA ligase: JNE38_09190, JNE38_15770.
- Acyl-carrier protein + Long-chain fatty acid <=> Long-chain acyl-[acyl-carrier protein]. ATP + Long-chain fatty acid + Acyl-carrier protein <=> AMP + Diphosphate + Long-chain acyl-[acyl-carrier protein] (R01406, EC 6.2.1.20). Catalysed by acyl-[acyl-carrier-protein]-phospholipid O-acyltransferase / long-chain-fatty-acid--[acyl-carrier-protein] ligase: JNE38_29750.
- Primary alcohol <=> Aldehyde. Primary alcohol + NAD+ <=> Aldehyde + NADH + H+ (R00623, EC 1.1.1.1). Catalysed by alcohol dehydrogenase: JNE38_14120; alcohol dehydrogenase, propanol-preferring: JNE38_14120, adhP (JNE38_25010).
- Aldehyde <=> Fatty acid. Aldehyde + NAD+ + H2O <=> Fatty acid + NADH + H+ (R00631, EC 1.2.1.3). Catalysed by aldehyde dehydrogenase (NAD+): JNE38_07805.

## Modules complete in this genome
- beta-Oxidation, acyl-CoA synthesis (M00086)
- beta-Oxidation (M00087)
